Organism: Roseospira goensis. Proteins placed by automatic annotation (unreviewed entries).

Sub-pathway: (R)-lactate from methylglyoxal
Step 2 of 2: hydroxyacylglutathione hydrolase (EC 3.1.2.6). Genes: gloB (GGD88_002461, A0A7W6WLE4)
  an S-(2-hydroxyacyl)glutathione + H2O = a 2-hydroxy carboxylate + glutathione + H(+) [RHEA:21864]

Not placed at a step:
Other members. Genes: GGD88_001104 (A0A7W6RZF5)

Pathway: methylglyoxal degradation (secondary metabolite metabolism) in Roseospira goensis.
